Organism: Levilactobacillus suantsaii. Proteins placed by automatic annotation (unreviewed entries).

Sub-pathway: protein N(6)-(lipoyl)lysine from lipoate
Step 1 of 2: lipoate--protein ligase (EC 6.3.1.20). Genes: DXH47_09005 (A0A4Q0VG62), DXH47_05010 (A0A4Q0VJC5)
  L-lysyl-[lipoyl-carrier protein] + (R)-lipoate + ATP = N(6)-[(R)-lipoyl]-L-lysyl-[lipoyl-carrier protein] + AMP + diphosphate + H(+) [RHEA:49288]

Pathway: protein lipoylation via exogenous pathway (protein modification) in Levilactobacillus suantsaii.
